Organism: Palleronia sediminis. Proteins placed by automatic annotation (unreviewed entries).

Sub-pathway: dimethylallyl diphosphate from (2E)-4-hydroxy-3-methylbutenyl diphosphate
Step 1 of 1: 4-hydroxy-3-methylbut-2-enyl diphosphate reductase (EC 1.17.7.4). Genes: ispH (E2L08_15485, A0A4R6A2V9)
  dimethylallyl diphosphate + 2 oxidized [2Fe-2S]-[ferredoxin] + H2O = (2E)-4-hydroxy-3-methylbut-2-enyl diphosphate + 2 reduced [2Fe-2S]-[ferredoxin] + 2 H(+) [RHEA:24825]
  isopentenyl diphosphate + 2 oxidized [2Fe-2S]-[ferredoxin] + H2O = (2E)-4-hydroxy-3-methylbut-2-enyl diphosphate + 2 reduced [2Fe-2S]-[ferredoxin] + 2 H(+) [RHEA:24488]

Sub-pathway: dimethylallyl diphosphate from isopentenyl diphosphate
Step 1 of 1: isopentenyl-diphosphate Delta-isomerase (EC 5.3.3.2). Genes: idi (E2L08_05210, A0A4R6AGE7)
  isopentenyl diphosphate = dimethylallyl diphosphate [RHEA:23284]

Pathway: dimethylallyl diphosphate biosynthesis (isoprenoid biosynthesis) in Palleronia sediminis.
